Organism: Calidithermus roseus. Proteins placed by automatic annotation (unreviewed entries).

Sub-pathway: (4-hydroxyphenyl)pyruvate from prephenate (NAD(+) route)
Step 1 of 1: prephenate dehydrogenase (EC 1.3.1.12). Genes: tyrA (Mrose_01666, A0A399ES89)
  prephenate + NAD(+) = 3-(4-hydroxyphenyl)pyruvate + CO2 + NADH [RHEA:13869]

Pathway: L-tyrosine biosynthesis (amino-acid biosynthesis) in Calidithermus roseus.
